SLC25A3: predicted functional interactions
Reactome functional interaction network. Organism: Homo sapiens.

- SLC25A3 has a predicted functional interaction (classifier score) with ATP1A1 (0.91), ATP6V1B1 (0.89), CYC1 (0.93), NDUFA12 (0.88), NDUFA4 (0.91), NDUFS1 (0.89), NDUFV2 (0.88), SLC25A5 (0.91).